CDP-diacylglycerol biosynthesis in Eutrema salsugineum

Class: Phospholipid metabolism. Proteins placed by automatic annotation (unreviewed entries).

Sub-pathway: CDP-diacylglycerol from sn-glycerol 3-phosphate
Step 1 of 3: glycerol-3-phosphate 1-O-acyltransferase (EC 2.3.1.15). Genes: EUTSA_v10007540mg (V4KU95)
  sn-glycerol 3-phosphate + an acyl-CoA = a 1-acyl-sn-glycero-3-phosphate + CoA [RHEA:15325]
Step 2 of 3: 1-acylglycerol-3-phosphate O-acyltransferase (EC 2.3.1.51). Genes: EUTSA_v10018706mg (V4KCY7), EUTSA_v10011593mg (V4KKA0), EUTSA_v10006028mg (V4LP94), EUTSA_v10020918mg (V4LW23)
  a 1-acyl-sn-glycero-3-phosphate + an acyl-CoA = a 1,2-diacyl-sn-glycero-3-phosphate + CoA [RHEA:19709]
Step 3 of 3: phosphatidate cytidylyltransferase (EC 2.7.7.41). Genes: EUTSA_v10023471mg (V4KDG0), EUTSA_v10001472mg (V4L678), EUTSA_v10006014mg (V4LNJ8), EUTSA_v10025118mg (V4MDT4), EUTSA_v10025295mg (V4MPZ1), EUTSA_v10026913mg (V4P9C3)
  a 1,2-diacyl-sn-glycero-3-phosphate + CTP + H(+) = a CDP-1,2-diacyl-sn-glycerol + diphosphate [RHEA:16229]

Not placed at a step:
Other members. Genes: EUTSA_v10011094mg (V4L640), EUTSA_v10017526mg (V4NXM9)
